Glycolysis in Nocardioides luti

Class: Carbohydrate degradation. Proteins placed by automatic annotation (unreviewed entries).

Sub-pathway: D-glyceraldehyde 3-phosphate and glycerone phosphate from D-glucose
Step 2 of 4: glucose-6-phosphate isomerase (EC 5.3.1.9). Genes: pgi (H5V45_01340, A0A7X0RCW2)
  alpha-D-glucose 6-phosphate = beta-D-fructose 6-phosphate [RHEA:11816]
Step 3 of 4: diphosphate--fructose-6-phosphate 1-phosphotransferase (EC 2.7.1.90). Genes: pfp (H5V45_03550, A0A7X0RFJ4)
  beta-D-fructose 6-phosphate + diphosphate = beta-D-fructose 1,6-bisphosphate + phosphate + H(+) [RHEA:13613]
Step 4 of 4: fructose-bisphosphate aldolase (EC 4.1.2.13). Genes: fbaA (H5V45_13695, A0A7X0RHS7)
  beta-D-fructose 1,6-bisphosphate = D-glyceraldehyde 3-phosphate + dihydroxyacetone phosphate [RHEA:14729]

Sub-pathway: D-glyceraldehyde 3-phosphate from glycerone phosphate
Step 1 of 1: triose-phosphate isomerase (EC 5.3.1.1). Genes: tpiA (H5V45_01375, A0A7X0RCZ6)
  D-glyceraldehyde 3-phosphate = dihydroxyacetone phosphate [RHEA:18585]

Sub-pathway: pyruvate from D-glyceraldehyde 3-phosphate
Step 2 of 5: phosphoglycerate kinase (EC 2.7.2.3). Genes: pgk (H5V45_01380, A0A7X0V8W1)
  (2R)-3-phosphoglycerate + ATP = (2R)-3-phospho-glyceroyl phosphate + ADP [RHEA:14801]
Step 3 of 5: phosphoglycerate mutase (2,3-diphosphoglycerate-dependent) (EC 5.4.2.11); phosphoglycerate mutase (2,3-diphosphoglycerate-independent) (EC 5.4.2.12). Genes: gpmA (H5V45_14710, A0A7X0VB85)
  (2R)-2-phosphoglycerate = (2R)-3-phosphoglycerate [RHEA:15901]
Step 4 of 5: phosphopyruvate hydratase (EC 4.2.1.11). Genes: eno (H5V45_06935, A0A7X0REY4)
  (2R)-2-phosphoglycerate = phosphoenolpyruvate + H2O [RHEA:10164]
Step 5 of 5: pyruvate kinase (EC 2.7.1.40). Genes: pyk (H5V45_03100, A0A7X0RDJ1)
  pyruvate + ATP = phosphoenolpyruvate + ADP + H(+) [RHEA:18157]
